Pathway: Glycolysis / Gluconeogenesis - Desulfocurvibacter africanus subsp. africanus
KEGG pathway daf00010
Organism: Desulfocurvibacter africanus subsp. africanus (Prokaryotes > Bacteria > Thermodesulfobacteriota > Desulfocurvibacter)
Projected from a reference pathway through KEGG orthologs, so not all of it need apply to this organism.
Only part of this genome's gene assignments is listed here.
Class: Metabolism > Carbohydrate metabolism

Glycolysis is the process of converting glucose into pyruvate and generating small amounts of ATP (energy) and NADH (reducing power). It is a central pathway that produces important precursor metabolites: six-carbon compounds of glucose-6P and fructose-6P and three-carbon compounds of glycerone-P, glyceraldehyde-3P, glycerate-3P, phosphoenolpyruvate, and pyruvate. Acetyl-CoA, another important precursor metabolite, is produced by oxidative decarboxylation of pyruvate. When the enzyme genes of this pathway are examined in completely sequenced genomes, the reaction steps of three-carbon compounds from glycerone-P to pyruvate form a conserved core module, which is found in almost all organisms and which sometimes contains operon structures in bacterial genomes. Gluconeogenesis is a synthesis pathway of glucose from noncarbohydrate precursors. It is essentially a reversal of glycolysis with minor variations of alternative paths.

Reactions:
alpha-D-Glucose => alpha-D-Glucose 6-phosphate. ATP + alpha-D-Glucose <=> ADP + alpha-D-Glucose 6-phosphate (R01786, EC 2.7.1.2). Catalysed by glucokinase: Desaf_1509.
D-Fructose 1,6-bisphosphate <=> Glycerone phosphate + D-Glyceraldehyde 3-phosphate (R01068, EC 4.1.2.13). Catalysed by fructose-bisphosphate aldolase / 2-amino-3,7-dideoxy-D-threo-hept-6-ulosonate synthase: Desaf_1881.
D-Glyceraldehyde 3-phosphate <=> 3-Phospho-D-glyceroyl phosphate. D-Glyceraldehyde 3-phosphate + Orthophosphate + NAD+ <=> 3-Phospho-D-glyceroyl phosphate + NADH + H+ (R01061, EC 1.2.1.12). Catalysed by glyceraldehyde 3-phosphate dehydrogenase (phosphorylating): Desaf_0187, Desaf_2392.
3-Phospho-D-glyceroyl phosphate <=> 3-Phospho-D-glycerate. ATP + 3-Phospho-D-glycerate <=> ADP + 3-Phospho-D-glyceroyl phosphate (R01512, EC 2.7.2.3). Catalysed by phosphoglycerate kinase: Desaf_3085.
Phosphoenolpyruvate => Pyruvate. ATP + Pyruvate <=> ADP + Phosphoenolpyruvate (R00200, EC 2.7.1.40). Catalysed by pyruvate kinase: Desaf_3687.
Pyruvate <=> Acetyl-CoA. 2 Reduced ferredoxin + Acetyl-CoA + CO2 + 2 H+ <=> 2 Oxidized ferredoxin + Pyruvate + CoA (R01196, EC 1.2.7.1, 1.2.7.11). Catalysed by 2-oxoglutarate/2-oxoacid ferredoxin oxidoreductase subunit alpha: Desaf_1086, Desaf_3716; 2-oxoglutarate/2-oxoacid ferredoxin oxidoreductase subunit beta: Desaf_1087, Desaf_3715; pyruvate-ferredoxin/flavodoxin oxidoreductase: Desaf_2186.
beta-D-Glucose => beta-D-Glucose 6-phosphate. ATP + beta-D-Glucose <=> ADP + beta-D-Glucose 6-phosphate (R01600, EC 2.7.1.2). Catalysed by glucokinase: Desaf_1509.
Pyruvate <=> Phosphoenolpyruvate. ATP + Pyruvate + H2O <=> AMP + Phosphoenolpyruvate + Orthophosphate (R00199, EC 2.7.9.2). Catalysed by pyruvate, water dikinase: Desaf_0721, Desaf_3337.
Acetate => Acetyl-CoA. ATP + Acetate + CoA <=> AMP + Diphosphate + Acetyl-CoA (R00235, EC 6.2.1.1). Catalysed by acetyl-CoA synthetase: Desaf_0322.
Acetaldehyde <=> Acetate. Acetaldehyde + NAD+ + H2O <=> Acetate + NADH + H+ (R00710, EC 1.2.1.3). Catalysed by aldehyde dehydrogenase (NAD+): Desaf_1265.
(S)-Lactate <=> Pyruvate. (S)-Lactate + NAD+ <=> Pyruvate + NADH + H+ (R00703, EC 1.1.1.27). Catalysed by L-lactate dehydrogenase: Desaf_0594.
D-Glucose 1-phosphate <=> alpha-D-Glucose 6-phosphate (R00959, EC 5.4.2.2). Catalysed by phosphoglucomutase: Desaf_0487; phosphomannomutase / phosphoglucomutase: Desaf_2414.

Modules complete in this genome:
Glycolysis, core module involving three-carbon compounds (M00002)
Glycolysis (Embden-Meyerhof pathway), glucose => pyruvate (M00001)
Pyruvate oxidation, pyruvate => acetyl-CoA (M00307)
